Gut microbiome atlas model msp_1541: Pentose and glucuronate interconversions
Organism: unclassified Lachnospiraceae (metagenomic species pangenome msp_1541)
25 reactions.
The model file names no subsystems; reactions are grouped by the subsystem or pathway that their identifiers have in BiGG, VMH, KEGG or MetaCyc, so a group may be only a fragment of its pathway.

reaction | equation | compartment | EC | gene rule | PMID
rxn00196: 2,5-dioxopentanoate:NADP+ 5-oxidoreductase | H2O + NADP + 2,5-Dioxopentanoate => NADPH + 2-Oxoglutarate + 2 H+ | cytosol | 1.2.1.26 | - | -
rxn01041: D-xylose:NAD+ 1-oxidoreductase | NAD + Xylose <=> NADH + H+ + D-Xylonolactone | cytosol | 1.1.1.175, 1.1.1.121 | - | -
rxn01042: D-xylose:NADP+ 1-oxidoreductase | NADP + Xylose <=> NADPH + H+ + D-Xylonolactone | cytosol | 1.1.1.179 | - | -
rxn01044: D-Xylose ketol-isomerase | Xylose <=> D-Lyxulose | cytosol | 5.3.1.5 | - | -
rxn01199: ATP:D-xylulose 5-phosphotransferase | ATP + D-Lyxulose => ADP + D-Xylulose5-phosphate | cytosol | 2.7.1.17 | - | -
rxn01385: Xylitol:NAD+ 2-oxidoreductase (D-xylulose-forming) | NADH + H+ + D-Lyxulose => NAD + Xylitol | cytosol | 1.1.1.9 | - | -
rxn01386: D-Lyxose ketol-isomerase | D-Lyxulose <=> D-Lyxose | cytosol | 5.3.1.15 | - | -
rxn01114: ATP:D-ribulose 5-phosphotransferase | ATP + D-Ribulose => ADP + D-Ribulose5-phosphate | cytosol | 2.7.1.16, 2.7.1.47 | - | -
rxn01122: D-Altronate hydro-lyase | D-Altronate => H2O + 2-keto-3-deoxygluconate | cytosol | 4.2.1.7 | - | -
rxn01290: L-Arabitol:NAD+ 1-oxidoreductase | NADH + H+ + L-Arabinose => NAD + L-Lyxitol | cytosol | 1.1.1.21 | - | -
rxn01291: L-Arabitol:NADP+ 1-oxidoreductase | NADPH + H+ + L-Arabinose => NADP + L-Lyxitol | cytosol | 1.1.1.21 | - | -
rxn01292: L-Arabinose ketol-isomerase | L-Arabinose <=> L-Ribulose | cytosol | 5.3.1.4 | - | -
rxn01763: ATP:L-ribulose 5-phosphotransferase | ATP + L-Ribulose => ADP + L-ribulose-5-phosphate | cytosol | 2.7.1.16 | - | -
rxn01390: ATP:L-rhamnulose 1-phosphotransferase | ATP + L-Lyxulose <=> ADP + L-Xylulose 1-phosphate | cytosol | 2.7.1.5 | - | -
rxn01308: L-Xylulose 1-phosphate lactaldehyde-lyase | L-Xylulose 1-phosphate => Glycerone-phosphate + Glycolaldehyde | cytosol | 4.1.2.19 | - | -
rxn01775: D-Mannonate:NAD+ 5-oxidoreductase | NAD + D-Mannonate <=> NADH + H+ + D-Fructuronate | cytosol | 1.1.1.57 | - | -
rxn01080: D-Glucuronate ketol-isomerase | Glucuronate <=> D-Fructuronate | cytosol | 5.3.1.12 | - | -
rxn01857: D-Altronate:NAD+ 3-oxidoreductase | NAD + D-Altronate <=> NADH + H+ + D-Tagaturonate | cytosol | 1.1.1.58 | - | -
rxn01457: D-Galacturonate ketol-isomerase | D-Galacturonate <=> D-Tagaturonate | cytosol | 5.3.1.12 | - | -
rxn03042: 4-(4-Deoxy-alpha-D-gluc-4-enuronosyl)-D-galacturonate lyase | 4-(4-Deoxy-alpha-D-gluc-4-enuronosyl)-D-galacturonate => 2 5-Dehydro-4-deoxy-D-glucuronate | cytosol | 4.2.2.6 | - | -
rxn03043: 5-Dehydro-4-deoxy-D-glucuronate ketol-isomerase | 5-Dehydro-4-deoxy-D-glucuronate <=> 2,5-Diketo-3-deoxy-D-gluconate | cytosol | 5.3.1.17 | - | -
rxn01124: 2-Dehydro-3-deoxy-D-gluconate:NAD+ 5-oxidoreductase | NADH + H+ + 2,5-Diketo-3-deoxy-D-gluconate => NAD + 2-keto-3-deoxygluconate | cytosol | 1.1.1.125, 1.1.1.127 | - | -
rxn03885: D-mannonate hydro-lyase | D-Mannonate => H2O + 2-keto-3-deoxygluconate | cytosol | 4.2.1.8 | - | -
rxn05122 | H2O + Digalacturonate => 2 D-Galacturonate | cytosol | 3.2.1.67 | - | -
rxn06005: beta-D-Glucuronoside glucuronosohydrolase | H2O + Glucuronide => Alcohol + Glucuronate | cytosol | 3.2.1.31 | - | -